One subsystem of AGORA2 Lachnospiraceae nov ERR1204046, a genome-scale metabolic model of Lachnospiraceae nov ERR1204046, version 2.01: 15 reactions and 22 genes.
Reactions are grouped by the subsystem they have in other AGORA2 strains.

1. Hexosaminidase, EC 3.2.1.52
   N,N-diacetylchitobiose + H2O <=> 2 N-acetyl-D-glucosamine  (cytoplasm)
   Genes: ERR1204046.contigs.RAST.CDS.2318 or ERR1204046.contigs.RAST.CDS.439

2. N-Acetylglucosamine 2-Epimerase, EC 5.1.3.8
   N-acetyl-D-glucosamine <=> N-acetyl-D-mannosamine  (cytoplasm)
   Genes: ERR1204046.contigs.RAST.CDS.749

3. N-acetylneuraminate synthase, EC 2.5.1.56, 4.1.3.19
   N-acetyl-D-mannosamine + H2O + Phosphoenolpyruvate => N-acetylneuraminate + phosphate  (cytoplasm)
   Genes: ERR1204046.contigs.RAST.CDS.1916

4. CMP Sialic Acid Synthase, EC 2.7.7.43
   N-acetylneuraminate + CTP => CMP-N-acetyl-beta-neuraminate(2-) + Diphosphate  (cytoplasm)
   Genes: ERR1204046.contigs.RAST.CDS.1917 or ERR1204046.contigs.RAST.CDS.1915

5. N-Acetyl-D-Mannosamine Kinase, EC 2.7.1.60
   N-acetyl-D-mannosamine + ATP => N-acetyl-D-mannosamine 6-phosphate(2-) + ADP + H+  (cytoplasm)
   Genes: ERR1204046.contigs.RAST.CDS.621

6. N-acetylmannosamine 6-phosphate epimerase, EC 5.1.3.9
   N-acetyl-D-mannosamine 6-phosphate(2-) <=> N-acetyl-D-glucosamine 6-phosphate(2-)  (cytoplasm)
   Genes: ERR1204046.contigs.RAST.CDS.626

7. N-Acetylglucosamine-6-Phosphate Deacetylase, EC 3.5.1.25
   N-acetyl-D-glucosamine 6-phosphate(2-) + H2O => Acetate + D-Glucosamine 6-phosphate  (cytoplasm)
   Genes: ERR1204046.contigs.RAST.CDS.362

8. Glucosamine-6-Phosphate Deaminase, EC 3.5.99.6
   D-Glucosamine 6-phosphate + H2O => D-Fructose 6-phosphate + Ammonium  (cytoplasm)
   Genes: ERR1204046.contigs.RAST.CDS.361

9. Glutamine-Fructose-6-Phosphate Transaminase, EC 2.6.1.16
   D-Fructose 6-phosphate + L-glutamine => D-Glucosamine 6-phosphate + L-glutamate  (cytoplasm)
   Genes: ERR1204046.contigs.RAST.CDS.2738 or ERR1204046.contigs.RAST.CDS.100

10. UDP-N-Acetylglucosamine Diphosphorylase, EC 2.7.7.23
   N-Acetyl-D-glucosamine 1-phosphate + H+ + UTP => Diphosphate + UDP-N-acetyl-alpha-D-glucosamine(2-)  (cytoplasm)
   Genes: unknown gene and ERR1204046.contigs.RAST.CDS.711

11. UDP-N-acetylglucosamine 2-epimerase, EC 5.1.3.14
   UDP-N-acetyl-alpha-D-glucosamine(2-) <=> UDP-N-acetyl-D-mannosamine  (cytoplasm)

12. beta-1,4-N-acetylmannosaminyltransferase, EC 2.4.1.187
   UDP-N-acetyl-D-mannosamine + Undecaprenyl diphospho N-acetyl-glucosamine <=> N-Acetyl-beta-D-mannosaminyl-1,4-N-acetyl-D- glucosaminyldiphosphoundecaprenol + H+ + UDP  (cytoplasm)
   Genes: ERR1204046.contigs.RAST.CDS.1840

13. UDP-N-Acetylglucosamine 4-Epimerase, EC 5.1.3.7
   UDP-N-acetyl-alpha-D-glucosamine(2-) <=> UDP-N-acetyl-D-galactosamine(2-)  (cytoplasm)
   Genes: ERR1204046.contigs.RAST.CDS.1892 or ERR1204046.contigs.RAST.CDS.1175 or ERR1204046.contigs.RAST.CDS.3510 or ERR1204046.contigs.RAST.CDS.460

14. UDP-N-acetylglucosamine 1-carboxyvinyltransferase (EC 2.5.1.7)
   Phosphoenolpyruvate + UDP-N-acetyl-alpha-D-glucosamine(2-) <=> phosphate + UDP-N-acetyl-3-O-(1-carboxyvinyl)-D-glucosamine  (cytoplasm)
   Genes: ERR1204046.contigs.RAST.CDS.2986 or ERR1204046.contigs.RAST.CDS.2345

15. UDPgalactopyranose mutase, EC 5.4.99.9
   UDP-D-galactose(2-) => UDP-D-galacto-1,4-furanose  (cytoplasm)
   Genes: ERR1204046.contigs.RAST.CDS.1172 or ERR1204046.contigs.RAST.CDS.3102

Genes: ERR1204046.contigs.RAST.CDS.749, ERR1204046.contigs.RAST.CDS.1916, ERR1204046.contigs.RAST.CDS.362, ERR1204046.contigs.RAST.CDS.2318, ERR1204046.contigs.RAST.CDS.439, ERR1204046.contigs.RAST.CDS.626, ERR1204046.contigs.RAST.CDS.621, ERR1204046.contigs.RAST.CDS.1917, ERR1204046.contigs.RAST.CDS.1915, ERR1204046.contigs.RAST.CDS.361, ERR1204046.contigs.RAST.CDS.2738, ERR1204046.contigs.RAST.CDS.100, ERR1204046.contigs.RAST.CDS.1840, ERR1204046.contigs.RAST.CDS.1892, ERR1204046.contigs.RAST.CDS.1175, ERR1204046.contigs.RAST.CDS.3510, ERR1204046.contigs.RAST.CDS.460, ERR1204046.contigs.RAST.CDS.2986, ERR1204046.contigs.RAST.CDS.2345, ERR1204046.contigs.RAST.CDS.711, ERR1204046.contigs.RAST.CDS.1172, ERR1204046.contigs.RAST.CDS.3102

Subsystem: Aminosugar metabolism